# RNA biosynthesis > organelle machinery > RNA polymerase activities > plastid-encoded RNA polymerase (PEP) complex > essential co-factor components > component PAP6/FLN1

Organism: Musa acuminata
Source: MapMan bin assignment (PLAZA 5.0)

Genes assigned to this bin (1):
- Ma10_g13930

Identifier: 15.6.1.2.2.6
Parent bin: RNA biosynthesis > organelle machinery > RNA polymerase activities > plastid-encoded RNA polymerase (PEP) complex > essential co-factor components
